Organism: Bacteroides faecichinchillae. Proteins placed by automatic annotation (unreviewed entries).

Sub-pathway: L-leucine from 3-methyl-2-oxobutanoate
Step 1 of 4: 2-isopropylmalate synthase (EC 2.3.3.13). Genes: leuA (SAMN05444349_13827, A0A1M5EUQ3)
  3-methyl-2-oxobutanoate + acetyl-CoA + H2O = (2S)-2-isopropylmalate + CoA + H(+) [RHEA:21524]
Step 2 of 4: 3-isopropylmalate dehydratase (EC 4.2.1.33). Genes: leuC (SAMN05444349_13826, A0A1M5EUU5), SAMN05444349_13825 (A0A1M5EUX8)
  (2R,3S)-3-isopropylmalate = (2S)-2-isopropylmalate [RHEA:32287]
Step 3 of 4: 3-isopropylmalate dehydrogenase (EC 1.1.1.85). Genes: leuB (SAMN05444349_13823, A0A1M5EU54)
  (2R,3S)-3-isopropylmalate + NAD(+) = 4-methyl-2-oxopentanoate + CO2 + NADH [RHEA:32271]
Step 4 of 4: branched-chain-amino-acid transaminase (EC 2.6.1.42). Genes: SAMN05444349_11659 (A0A1M5ASV8)
  L-isoleucine + 2-oxoglutarate = (S)-3-methyl-2-oxopentanoate + L-glutamate [RHEA:24801]
  L-valine + 2-oxoglutarate = 3-methyl-2-oxobutanoate + L-glutamate [RHEA:24813]
  L-leucine + 2-oxoglutarate = 4-methyl-2-oxopentanoate + L-glutamate [RHEA:18321]

Pathway: L-leucine biosynthesis (amino-acid biosynthesis) in Bacteroides faecichinchillae.
